Pathway: Nucleotide excision repair - Duffyella gerundensis
KEGG pathway ege03420
Organism: Duffyella gerundensis (Prokaryotes > Bacteria > Enterobacteria > Duffyella)
The steps and any description are KEGG's general ones. This genome's genes are matched to them by orthology.
Class: Genetic Information Processing > Replication and repair

Nucleotide excision repair (NER) is a mechanism to recognize and repair bulky DNA damage caused by compounds, environmental carcinogens, and exposure to UV-light. In humans hereditary defects in the NER pathway are linked to at least three diseases: xeroderma pigmentosum (XP), Cockayne syndrome (CS), and trichothiodystrophy (TTD). The repair of damaged DNA involves at least 30 polypeptides within two different sub-pathways of NER known as transcription-coupled repair (TCR-NER) and global genome repair (GGR-NER). TCR refers to the expedited repair of lesions located in the actively transcribed strand of genes by RNA polymerase II (RNAP II). In GGR-NER the first step of damage recognition involves XPC-hHR23B complex together with XPE complex (in prokaryotes, uvrAB complex). The following steps of GGR-NER and TCR-NER are similar.

Genes
* mfd (EM595_1463): Transcription-repair-coupling factor [K03723; EC 5.6.2.4]
* uvrA (EM595_3185): UvrABC system protein A [K03701]
* uvrA (EM595_p0055): UvrABC system protein A [K03701]
* uvrB (EM595_1161): UvrABC system protein B [K03702]
* uvrC (EM595_1360): UvrABC system protein C [K03703]
* uvrD (EM595_3314): DNA helicase II [K03657; EC 5.6.2.4]
* polA (EM595_0025): DNA polymerase I [K02335; EC 2.7.7.7]
* ligB (EM595_0046): DNA ligase B [K01972; EC 6.5.1.2]
* lig (EM595_2602): DNA ligase [K01972; EC 6.5.1.2]
